Pyrimidine metabolism in Streptoalloteichus hindustanus DSM 44523
Subsystem of EMBL GEMs Streptoalloteichus hindustanus DSM 44523, a genome-scale metabolic model of Streptoalloteichus hindustanus DSM 44523. It holds 3 reactions and 2 genes.
The model file names no subsystems; reactions are grouped by the subsystem or pathway that their identifiers have in BiGG, VMH, KEGG or MetaCyc, so a group may be only a fragment of its pathway.

reaction | equation | compartment | EC | gene rule | PMID
DCTPD2: DCTP deaminase | CTP + H+ + H2O -> Ammonium + UTP | cytosol | 3.5.4.13 | WP_073480208.1 | -
ITCY: ITP:cytidine 5'-phosphotransferase | Cytidine + ITP -> CMP + H+ + IDP | cytosol | 2.7.1.48 | WP_073479590.1 | -
URIK3: Uridine kinase (ITP:Uridine) | ITP + Uridine -> H+ + IDP + UMP | cytosol | 2.7.1.48 | WP_073479590.1 | -

Genes: WP_073480208.1, WP_073479590.1